A KEGG organism pathway
Organism: Pelagibacterium halotolerans (Prokaryotes > Bacteria > Alphaproteobacteria > Pelagibacterium)
Derived from the reference map by orthology, which does not show that the pathway is active here.

[Reactions]
* 2-Oxo-2,3-dihydrofuran-5-acetate => 3-Oxoadipate. 2-Oxo-2,3-dihydrofuran-5-acetate + H2O <=> 3-Oxoadipate (R02991, EC 3.1.1.24). Catalysed by 3-oxoadipate enol-lactonase: KKY_1717, KKY_606.
* Catechol => 2-Hydroxymuconate semialdehyde. Catechol + Oxygen <=> 2-Hydroxymuconate semialdehyde (R00816, EC 1.13.11.2). Catalysed by catechol 2,3-dioxygenase: KKY_2744.
* 2-Hydroxy-2,4-pentadienoate => 4-Hydroxy-2-oxopentanoate. 2-Hydroxy-2,4-pentadienoate + H2O <=> 4-Hydroxy-2-oxopentanoate (R02601, EC 4.2.1.80). Catalysed by 2-keto-4-pentenoate hydratase: KKY_3857.
* Benzene-1,2,4-triol => 3-Hydroxy-cis,cis-muconate. Benzene-1,2,4-triol + Oxygen <=> 3-Hydroxy-cis,cis-muconate (R04061, EC 1.13.11.37). Catalysed by hydroxyquinol 1,2-dioxygenase: KKY_341, KKY_96.
* 2-Maleylacetate => 3-Oxoadipate. 3-Oxoadipate + NAD+ <=> 2-Maleylacetate + NADH + H+ (R02988, EC 1.3.1.32). Catalysed by maleylacetate reductase: KKY_109, KKY_342.
* 3-Oxoadipyl-CoA => Succinyl-CoA + Acetyl-CoA. Succinyl-CoA + Acetyl-CoA <=> CoA + 3-Oxoadipyl-CoA (R00829, EC 2.3.1.174). Catalysed by 3-oxoadipyl-CoA thiolase: KKY_254.
* 2-Maleylacetate => 3-Oxoadipate. 3-Oxoadipate + NADP+ <=> 2-Maleylacetate + NADPH + H+ (R02989, EC 1.3.1.32). Catalysed by maleylacetate reductase: KKY_109, KKY_342.
* 3,4-Dihydroxybenzoate => 3-Carboxy-cis,cis-muconate. 3,4-Dihydroxybenzoate + Oxygen <=> 3-Carboxy-cis,cis-muconate (R01631, EC 1.13.11.3). Catalysed by protocatechuate 3,4-dioxygenase, alpha subunit: KKY_1713; protocatechuate 3,4-dioxygenase, beta subunit: KKY_1714.
* 3-Carboxy-cis,cis-muconate => 2-Carboxy-2,5-dihydro-5-oxofuran-2-acetate. 2-Carboxy-2,5-dihydro-5-oxofuran-2-acetate <=> 3-Carboxy-cis,cis-muconate (R03307, EC 5.5.1.2). Catalysed by 3-carboxy-cis,cis-muconate cycloisomerase: KKY_1712.
* 2-Carboxy-2,5-dihydro-5-oxofuran-2-acetate <=> 2-Oxo-2,3-dihydrofuran-5-acetate. 2-Carboxy-2,5-dihydro-5-oxofuran-2-acetate <=> 2-Oxo-2,3-dihydrofuran-5-acetate + CO2 (R03470, EC 4.1.1.44). Catalysed by 4-carboxymuconolactone decarboxylase: KKY_1715, KKY_2369, KKY_3411.
* Parapyruvate => Pyruvate. Parapyruvate <=> 2 Pyruvate (R00008, EC 4.1.3.17). Catalysed by 4-hydroxy-4-methyl-2-oxoglutarate aldolase: KKY_3764, KKY_3822, KKY_3831.
* 4-Hydroxybenzoate <=> 3,4-Dihydroxybenzoate. 4-Hydroxybenzoate + Oxygen + NADPH + H+ <=> 3,4-Dihydroxybenzoate + NADP+ + H2O (R01298, EC 1.14.13.2). Catalysed by p-hydroxybenzoate 3-monooxygenase: KKY_1720.
* 4-Hydroxybenzoyl-CoA => 4-Hydroxybenzoate. 4-Hydroxybenzoyl-CoA + H2O <=> 4-Hydroxybenzoate + CoA (R01301, EC 3.1.2.23). Catalysed by 4-hydroxybenzoyl-CoA thioesterase: KKY_2322.
* 3-Hydroxypimeloyl-CoA => 3-Oxopimeloyl-CoA. 3-Hydroxypimeloyl-CoA + NAD+ <=> 3-Oxopimeloyl-CoA + NADH + H+ (R05305, EC 1.1.1.35). Catalysed by 3-hydroxyacyl-CoA dehydrogenase / enoyl-CoA hydratase / 3-hydroxybutyryl-CoA epimerase: KKY_2525.
* Glutaryl-CoA => Crotonoyl-CoA. Glutaryl-CoA + Electron-transferring flavoprotein <=> Crotonoyl-CoA + Reduced electron-transferring flavoprotein + CO2 (R02488, EC 1.3.8.6). Catalysed by glutaryl-CoA dehydrogenase: KKY_357.
* Crotonoyl-CoA => (S)-3-Hydroxybutanoyl-CoA. (S)-3-Hydroxybutanoyl-CoA <=> Crotonoyl-CoA + H2O (R03026, EC 4.2.1.17). Catalysed by 3-hydroxyacyl-CoA dehydrogenase / enoyl-CoA hydratase / 3-hydroxybutyryl-CoA epimerase: KKY_2525.
* Acetoacetyl-CoA => Acetyl-CoA. 2 Acetyl-CoA <=> CoA + Acetoacetyl-CoA (R00238, EC 2.3.1.9). Catalysed by acetyl-CoA C-acetyltransferase: KKY_2317, KKY_2324, KKY_2524.
* 2-Pyrone-4,6-dicarboxylate => (1E)-4-Oxobut-1-ene-1,2,4-tricarboxylate. 2-Pyrone-4,6-dicarboxylate + H2O <=> (1E)-4-Oxobut-1-ene-1,2,4-tricarboxylate (R04277, EC 3.1.1.57). Catalysed by 2-pyrone-4,6-dicarboxylate lactonase: KKY_2368, KKY_3753.
* (1E)-4-Oxobut-1-ene-1,2,4-tricarboxylate => 4-Carboxy-4-hydroxy-2-oxoadipate. 4-Carboxy-4-hydroxy-2-oxoadipate <=> (1E)-4-Oxobut-1-ene-1,2,4-tricarboxylate + H2O (R04478, EC 4.2.1.83). Catalysed by 4-oxalomesaconate hydratase: KKY_3763.
* 4-Carboxy-4-hydroxy-2-oxoadipate <=> Oxaloacetate + Pyruvate (R00350, EC 4.1.3.17). Catalysed by 4-hydroxy-4-methyl-2-oxoglutarate aldolase: KKY_3764, KKY_3822, KKY_3831.
* (1E)-4-Oxobut-1-ene-1,2,4-tricarboxylate <=> (1E,3E)-4-Hydroxybuta-1,3-diene-1,2,4-tricarboxylate (R07839, EC 5.3.2.8). Catalysed by 4-oxalomesaconate tautomerase: KKY_3765.
* 3-Sulfocatechol => 2-Hydroxymuconate. 3-Sulfocatechol + Oxygen + H2O <=> 2-Hydroxymuconate + Sulfite (R07795, EC 1.13.11.2). Catalysed by catechol 2,3-dioxygenase: KKY_2744.

Name of this pathway: Benzoate degradation - Pelagibacterium halotolerans
KEGG pathway phl00362
Class: Metabolism > Xenobiotics biodegradation and metabolism
